One subsystem of [Clostridium]_celerecrescens_strain_152B_SEED_model (LuisSoares/MMinte), a genome-scale metabolic model of Lacrimispora celerecrescens: 7 reactions and 26 genes.
The model file names no subsystems; reactions are grouped by the subsystem or pathway that their identifiers have in BiGG, VMH, KEGG or MetaCyc, so a group may be only a fragment of its pathway.

- H2O + LacCer <-> Galactose + Glucocerebroside in the cytosol_0. beta-D-Galactosyl-1,4-beta-D-glucosylceramide galactohydrolase (EC 3.2.1.23), encoded by fig|29354.3.peg.718 or fig|29354.3.peg.2984 or fig|29354.3.peg.4109 or fig|29354.3.peg.2985 or fig|29354.3.peg.2347 or fig|29354.3.peg.3787 or RefSeq.29354.3.JPME01000025.CDS.146196.148220.rev or fig|29354.3.peg.2993 or RefSeq.29354.3.JPME01000003.CDS.89359.90708.fwd or fig|29354.3.peg.3074 or RefSeq.29354.3.JPME01000004.CDS.73761.76832.fwd or fig|29354.3.peg.2348 or fig|29354.3.peg.652.
- H2O + LacCer <-> beta D-Galactose + Glucocerebroside in the cytosol_0. beta-D-Galactosyl-1,4-beta-D-glucosylceramide galactohydrolase (EC 3.2.1.23), encoded by fig|29354.3.peg.718 or fig|29354.3.peg.2984 or fig|29354.3.peg.4109 or fig|29354.3.peg.2985 or fig|29354.3.peg.2347 or fig|29354.3.peg.3787 or RefSeq.29354.3.JPME01000025.CDS.146196.148220.rev or fig|29354.3.peg.2993 or RefSeq.29354.3.JPME01000003.CDS.89359.90708.fwd or fig|29354.3.peg.3074 or RefSeq.29354.3.JPME01000004.CDS.73761.76832.fwd or fig|29354.3.peg.2348 or fig|29354.3.peg.652.
- Neu5Ac + Cerebroside <-> H2O + GM4 in the cytosol_0. Acylneuraminyl hydrolase (EC 3.2.1.18), encoded by fig|29354.3.peg.4252 or RefSeq.29354.3.JPME01000008.CDS.225628.226974.rev or RefSeq.29354.3.JPME01000048.CDS.7949.9385.fwd or fig|29354.3.peg.741 or RefSeq.29354.3.JPME01000018.CDS.32616.33788.rev or fig|29354.3.peg.4254 or fig|29354.3.peg.2628 or fig|29354.3.peg.460 or fig|29354.3.peg.4253 or fig|29354.3.peg.1285 or RefSeq.29354.3.JPME01000036.CDS.6527.9379.rev.
- Sphingosyl-phosphocholine + Acyl-CoA <-> CoA + 2 H+ + Sphingomyelin in the cytosol_0. Acyl-CoA:sphingosine N-acyltransferase (EC 2.3.1.24), encoded by fig|29354.3.peg.1507.
- H2O + Sphingomyelin <-> H+ + Ceramide + Phosphocholine in the cytosol_0. Sphingomyelin cholinephosphohydrolase (EC 3.1.4.12), encoded by fig|29354.3.peg.2865.
- Sphingoid + Acyl-CoA <-> CoA + 2 H+ + Ceramide in the cytosol_0. Acyl-CoA:sphingosine N-acyltransferase (EC 2.3.1.24), encoded by fig|29354.3.peg.1507.
- Sphinganine + Acyl-CoA <-> CoA + 2 H+ + Dihydroceramide in the cytosol_0. acyl-CoA:sphingosine N-acyltransferase (EC 2.3.1.24), encoded by fig|29354.3.peg.1507.

Genes: fig|29354.3.peg.718, fig|29354.3.peg.2984, fig|29354.3.peg.4109, fig|29354.3.peg.2985, fig|29354.3.peg.2347, fig|29354.3.peg.3787, RefSeq.29354.3.JPME01000025.CDS.146196.148220.rev, fig|29354.3.peg.2993, RefSeq.29354.3.JPME01000003.CDS.89359.90708.fwd, fig|29354.3.peg.3074, RefSeq.29354.3.JPME01000004.CDS.73761.76832.fwd, fig|29354.3.peg.2348, fig|29354.3.peg.652, fig|29354.3.peg.2865, fig|29354.3.peg.4252, RefSeq.29354.3.JPME01000008.CDS.225628.226974.rev, RefSeq.29354.3.JPME01000048.CDS.7949.9385.fwd, fig|29354.3.peg.741, RefSeq.29354.3.JPME01000018.CDS.32616.33788.rev, fig|29354.3.peg.4254, fig|29354.3.peg.2628, fig|29354.3.peg.460, fig|29354.3.peg.4253, fig|29354.3.peg.1285, RefSeq.29354.3.JPME01000036.CDS.6527.9379.rev, fig|29354.3.peg.1507

Subsystem: Sphingolipid metabolism